L-cysteine biosynthesis in Vibrio nereis

Class: Amino-acid biosynthesis. Proteins placed by automatic annotation (unreviewed entries).

Sub-pathway: L-cysteine from L-serine
Step 1 of 2: serine O-acetyltransferase (EC 2.3.1.30). Genes: cysE (AKJ17_14450, A0A0M0HKL2)
  L-serine + acetyl-CoA = O-acetyl-L-serine + CoA [RHEA:24560]
Step 2 of 2: cysteine synthase (EC 2.5.1.47). Genes: AKJ17_16465 (A0A0M0HK62)
  O-acetyl-L-serine + hydrogen sulfide = L-cysteine + acetate [RHEA:14829]
